Proline biosynthesis in Halothiobacillus neapolitanus c2

Genome GCF_000024765.1 (Gammaproteobacteria); 3 of 4 orthologous groups present.

- ProB, Glutamate 5-kinase (COG0263; EC 2.7.2.11): HNEAP_RS01295 (WP_049772552.1, 381 aa)
  L-glutamate + ATP = L-glutamyl 5-phosphate + ADP
- ProA, Gamma-glutamyl phosphate reductase (COG0014; EC 1.2.1.41): HNEAP_RS08670 (WP_012824597.1, 425 aa)
  L-glutamate 5-semialdehyde + phosphate + NADP(+) = L-glutamyl 5-phosphate + NADPH + H(+)
- ProC, Pyrroline-5-carboxylate reductase (COG0345; EC 1.5.1.2): HNEAP_RS09145 (WP_012824694.1, 282 aa)
  (1) L-proline + NAD(+) = (S)-1-pyrroline-5-carboxylate + NADH + 2 H(+). (2) L-proline + NADP(+) = (S)-1-pyrroline-5-carboxylate + NADPH + 2 H(+)
Not found in this genome: OCDMu (COG2423)
